Organism: Geobacillus kaustophilus HTA426. Proteins placed by automatic annotation (unreviewed entries).

Sub-pathway: glycerone phosphate from sn-glycerol 3-phosphate (anaerobic route)
Step 1 of 1: glycerol-3-phosphate dehydrogenase (EC 1.1.5.3). Genes: GK2153 (Q5KXZ8)
  a quinone + sn-glycerol 3-phosphate = dihydroxyacetone phosphate + a quinol [RHEA:18977]

Pathway: glycerol degradation via glycerol kinase pathway (polyol metabolism) in Geobacillus kaustophilus HTA426.
